Malonyl-CoA biosynthesis in Agrobacterium oryzihabitans

Class: Lipid metabolism. Proteins placed by automatic annotation (unreviewed entries).

Sub-pathway: malonyl-CoA from acetyl-CoA
Step 1 of 1: biotin carboxylase (EC 6.3.4.14). Genes: accC (G3A56_04260, A0A7L5BEH5), accC (G3A56_21315, A0A7L5BNI7)
  N(6)-biotinyl-L-lysyl-[protein] + hydrogencarbonate + ATP = N(6)-carboxybiotinyl-L-lysyl-[protein] + ADP + phosphate + H(+) [RHEA:13501]
Step 1 of 1: acetyl-CoA carboxytransferase (EC 2.1.3.15). Genes: accD (G3A56_11520, A0A7L5BI12), accA (G3A56_19930, A0A7L5BNJ1)
  N(6)-carboxybiotinyl-L-lysyl-[protein] + acetyl-CoA = N(6)-biotinyl-L-lysyl-[protein] + malonyl-CoA [RHEA:54728]
